Propanoate metabolism in Acinetobacter baumannii LAC 4
Subsystem of AGORA2 Acinetobacter baumannii LAC 4, a genome-scale metabolic model of Acinetobacter baumannii LAC 4, version 2.01. It holds 8 reactions and 11 genes.

- Acetoacetate + ATP + CoA -> Acetoacetyl-CoA + AMP + Diphosphate in the cytosol. Acetoacetyl Coenzyme A:Acetate Coa-Transferase (EC 6.2.1.16), encoded by (RR41_RS11140 or RR41_RS16990) or (unknown gene and (RR41_RS16990 or RR41_RS17925 or RR41_RS11140 or RR41_RS13450)).
- ATP + CoA + Propionate -> ADP + phosphate + Propanoyl-CoA in the cytosol. Acetate Coenzyme A Ligase (ADP-Forming) (EC 6.2.1.13), encoded by unknown gene and RR41_RS00965.
- H2O + Oxaloacetate + Propanoyl-CoA -> 2-methylcitrate(3-) + CoA + H+ in the cytosol. 2-Methylcitrate Synthase (EC 2.3.3.5), encoded by RR41_RS18480.
- 2-methylcitrate(3-) -> (Z)-but-2-ene-1,2,3-tricarboxylate + H2O in the cytosol. 2-methylcitrate dehydratase (EC 4.2.1.79), encoded by RR41_RS18475.
- (Z)-but-2-ene-1,2,3-tricarboxylate + H2O <-> (2S,3R)-3-hydroxybutane-1,2,3-tricarboxylate in the cytosol. 2-Methylisocitrate Dehydratase (EC 4.2.1.99), encoded by RR41_RS06995.
- (2S,3R)-3-hydroxybutane-1,2,3-tricarboxylate <-> Pyruvate + Succinate in the cytosol. methylisocitrate lyase (EC 4.1.3.30), encoded by RR41_RS18485.
- phosphate + Propanoyl-CoA -> CoA + Propanoyl phosphate in the cytosol. Phosphate acetyltransferase (EC 2.3.1.8), encoded by RR41_RS16540.
- ADP + Propanoyl phosphate <-> ATP + Propionate in the cytosol. Propionate kinase (EC 2.7.2.1), encoded by RR41_RS16535.

Genes: RR41_RS11140, RR41_RS16990, RR41_RS17925, RR41_RS13450, RR41_RS00965, RR41_RS18475, RR41_RS18485, RR41_RS18480, RR41_RS06995, RR41_RS16535, RR41_RS16540